A KEGG organism pathway
Organism: Parvicella tangerina (Prokaryotes > Bacteria > Bacteroidota > Parvicella)
Derived from the reference map by orthology, which does not show that the pathway is active here.
Only part of this genome's gene assignments is listed here.

[Genes]
ligA (CRYO30217_00278): DNA ligase [K01972; EC 6.5.1.2]
polA (CRYO30217_01916): DNA polymerase I [K02335; EC 2.7.7.7]
pcrA (CRYO30217_03051): ATP-dependent DNA helicase PcrA [K03657; EC 5.6.2.4]
uvrA_1 (CRYO30217_00597): excinuclease ABC subunit A [K03701]
uvrA_2 (CRYO30217_01370): excinuclease ABC subunit A [K03701]
uvrB (CRYO30217_02267): excinuclease ABC subunit B [K03702]
uvrC (CRYO30217_03240): excinuclease ABC subunit C [K03703]
mfd (CRYO30217_03150): Transcription-repair-coupling factor [K03723; EC 5.6.2.4]

Name of this pathway: Nucleotide excision repair - Parvicella tangerina
KEGG pathway ptan03420
Class: Genetic Information Processing > Replication and repair
